# Lipid metabolism > glycerolipid metabolism

Organism: Oryza sativa Japonica Group
Source: MapMan bin assignment (MapMan store resource 541)

Lipid metabolism > glycerolipid metabolism > phosphatidate biosynthesis (31):
- LOC4338289 (probable glycerol-3-phosphate acyltransferase 3)
- LOC4324826 (glycerol-3-phosphate 2-O-acyltransferase 6)
- LOC4327848 (probable 1-acyl-sn-glycerol-3-phosphate acyltransferase 5)
- LOC4334026 (glycerol-3-phosphate acyltransferase RAM2)
- LOC4352615 (diacylglycerol kinase 1)
- LOC4350987 (1-acyl-sn-glycerol-3-phosphate acyltransferase PLS1)
- LOC4337126 (diacylglycerol kinase 1-like)
- LOC4339200 (probable glycerol-3-phosphate dehydrogenase [NAD(+)] 3, cytosolic)
- LOC4348614 (glycerol-3-phosphate acyltransferase RAM2)
- LOC4339242 (probable 1-acyl-sn-glycerol-3-phosphate acyltransferase 5)
- LOC4334681 (probable glycerol-3-phosphate acyltransferase 3)
- LOC4351807 (diacylglycerol kinase 2)
- LOC107278766 (pentatricopeptide repeat-containing protein At5g66520)
- LOC4342770 (glycerol-3-phosphate dehydrogenase [NAD(+)], chloroplastic-like)
- LOC4326728 (probable glycerol-3-phosphate acyltransferase 3)
- LOC4326512 (probable glycerol-3-phosphate dehydrogenase [NAD(+)] 1, cytosolic)
- LOC4352530 (probable glycerol-3-phosphate acyltransferase 3)
- LOC4330961 (diacylglycerol kinase 7)
- LOC4349502 (glycerol-3-phosphate acyltransferase, chloroplastic)
- LOC4344812 (diacylglycerol kinase 1-like)
- LOC4338951 (glycerol-3-phosphate 2-O-acyltransferase 6)
- LOC_Os02g24340
- LOC4343455 (glycerol-3-phosphate acyltransferase 9)
- LOC4327055 (diacylglycerol kinase 5)
- LOC4349006 (1-acyl-sn-glycerol-3-phosphate acyltransferase BAT2, chloroplastic)
- LOC4327964 (probable glycerol-3-phosphate dehydrogenase [NAD(+)] 2, cytosolic)
- LOC4328061 (glycerol-3-phosphate 2-O-acyltransferase 6)
- LOC9266342 (diacylglycerol kinase 1)
- LOC4337323 (N-acylphosphatidylethanolamine synthase)
- LOC4326672 (glycerol-3-phosphate acyltransferase 1)
- LOC4351119 (probable glycerol-3-phosphate acyltransferase 3)

Lipid metabolism > glycerolipid metabolism > glycerolipid degradation (86):
LOC4347298, LOC4343627, LOC4325037, LOC4334536, LOC4325367, LOC4333024, LOC4334641, LOC4345425, LOC4334815, LOC4327023, LOC4341469, LOC4341467, LOC4339680, LOC4346120, LOC4348060, LOC107277488, LOC4351238, LOC4341468, LOC4335210, LOC4340460, LOC4334333, LOC4347745, LOC4338677, LOC4327939, LOC4351922,
LOC_Os11g27980, LOC4327964, LOC_Os02g42170, LOC4330842, LOC4350831, LOC4327366, LOC4345831, LOC4339679, LOC4345048, LOC4337262, LOC4334732, LOC4349392, LOC4337942, LOC4342872, LOC4345833, LOC4333030, LOC4333539, LOC9271679, LOC_Os07g22390, LOC4350323, LOC4337839, LOC4325407, LOC4344646, LOC4327707, LOC4339200,
LOC4333862, LOC4346369, LOC4349527, LOC4326465, LOC9270993, LOC107275620, LOC4327647, LOC9270956, LOC4349161, LOC_Os01g21310, LOC4352770, LOC4332284, LOC4350695, LOC107275667, LOC4331421, LOC107276155, LOC4342389, LOC4338545, LOC4350912, LOC107276812, LOC107276728, LOC4327831, LOC4330182, LOC4345832, LOC4347089,
LOC9272440, LOC107277936, LOC4341600, LOC9270605, LOC4337206, LOC4344482, LOC4325366, LOC4326512, LOC4325111, LOC4331254, LOC4325371

Lipid metabolism > glycerolipid metabolism > diacylglycerol biosynthesis (10):
LOC4339523, LOC4325649, LOC4346680, LOC4332492, LOC4345366, LOC4330453, LOC4345367, LOC4330225, LOC4326857, LOC4325474

Lipid metabolism > glycerolipid metabolism > triacylglycerol biosynthesis (6):
LOC4330511, LOC4337743, LOC4338045, LOC4340911, LOC4341317, LOC4347190

Lipid metabolism > glycerolipid metabolism > phosphatidylethanolamine biosynthesis (20):
- LOC4349636 (ethanolamine-phosphate cytidylyltransferase)
- LOC4346853 (uncharacterized protein At4g33100)
- LOC4340428 (choline/ethanolaminephosphotransferase 1)
- LOC_Os02g33710
- LOC4342043 (lysophospholipid acyltransferase LPEAT2)
- LOC4347160 (probable ethanolamine kinase)
- LOC_Os12g02820
- LOC9267254 (protein DGS1, mitochondrial)
- LOC4348512 (ethanolamine-phosphate cytidylyltransferase)
- LOC9270588 (protein DGS1, mitochondrial)
- LOC4337144 (MICOS complex subunit MIC60, mitochondrial)
- LOC4331292 (phosphatidylserine decarboxylase proenzyme 1, mitochondrial-like)
- LOC4338527 (lysophospholipid acyltransferase LPEAT1)
- LOC4328107 (choline/ethanolaminephosphotransferase 1)
- LOC4334733 (MICOS complex subunit MIC10)
- LOC4344972 (ethanolamine-phosphate cytidylyltransferase)
- LOC107278595 (uncharacterized LOC107278595)
- LOC4330534 (uncharacterized LOC4330534)
- LOC4325237 (phosphatidylserine decarboxylase proenzyme 2-like)
- LOC9271339 (protein DGS1, mitochondrial)

Lipid metabolism > glycerolipid metabolism > phosphatidylcholine biosynthesis (16):
- LOC4323890 (phosphoethanolamine N-methyltransferase)
- LOC4324597 (thiamine phosphate phosphatase-like protein)
- LOC4324704 (inorganic pyrophosphatase 1)
- LOC4325332 (probable choline kinase 1)
- LOC4325586 (probable choline kinase 2)
- LOC4328107 (choline/ethanolaminephosphotransferase 1)
- LOC4328455 (choline-phosphate cytidylyltransferase 1)
- LOC4328780 (inorganic pyrophosphatase 2)
- LOC4329961 (phosphatidyl-N-methylethanolamine N-methyltransferase)
- LOC4330302 (lysophospholipid acyltransferase 2)
- LOC4339516 (phosphoethanolamine N-methyltransferase 1)
- LOC4340428 (choline/ethanolaminephosphotransferase 1)
- LOC4341482 (phosphatidylcholine:diacylglycerol cholinephosphotransferase 1)
- LOC4344725 (choline-phosphate cytidylyltransferase 2)
- LOC4349510 (choline-phosphate cytidylyltransferase 2)
- LOC9268113 (probable choline kinase 2)

Lipid metabolism > glycerolipid metabolism > phosphatidylserine biosynthesis (3):
LOC4326076, LOC4339554, LOC9271420

Lipid metabolism > glycerolipid metabolism > phosphatidylglycerol biosynthesis (9):
LOC4340154, LOC4332460, LOC4348326, LOC4339367, LOC4325310, LOC_Os02g03460, LOC4327199, LOC4325633, LOC4349389

Lipid metabolism > glycerolipid metabolism > cardiolipin biosynthesis (2):
- LOC4325867 (CDP-diacylglycerol--glycerol-3-phosphate 3-phosphatidyltransferase 1, chloroplastic-like)
- LOC4347605 (probable 1-acylglycerol-3-phosphate O-acyltransferase)

Identifier: 5.2
Parent bin: Lipid metabolism
Child terms with annotated genes: Lipid metabolism > glycerolipid metabolism > phosphatidate biosynthesis (31); Lipid metabolism > glycerolipid metabolism > glycerolipid degradation (86); Lipid metabolism > glycerolipid metabolism > diacylglycerol biosynthesis (10); Lipid metabolism > glycerolipid metabolism > triacylglycerol biosynthesis (6); Lipid metabolism > glycerolipid metabolism > phosphatidylethanolamine biosynthesis (20); Lipid metabolism > glycerolipid metabolism > phosphatidylcholine biosynthesis (16); Lipid metabolism > glycerolipid metabolism > phosphatidylserine biosynthesis (3); Lipid metabolism > glycerolipid metabolism > phosphatidylglycerol biosynthesis (9); Lipid metabolism > glycerolipid metabolism > cardiolipin biosynthesis (2)
